Guanine degradation in Paraburkholderia sediminicola

Class: Purine metabolism. Proteins placed by automatic annotation (unreviewed entries).

Sub-pathway: xanthine from guanine
Step 1 of 1: guanine deaminase (EC 3.5.4.3). Genes: guaD (LMG24238_02804, A0A6J5AZ31)
  guanine + H2O + H(+) = xanthine + NH4(+) [RHEA:14665]
